Organism: Pan troglodytes

Ligands in cell-cell communication lists:
1. IL23A: listed by ConnectomeDB2025; inferred from the human pair; PMID 12023369, 29287995

Receptor: IL23R